L-cysteine biosynthesis in Grus americana

Class: Amino-acid biosynthesis. Proteins placed by automatic annotation (unreviewed entries).

Sub-pathway: L-cysteine from L-homocysteine and L-serine
Step 2 of 2: cystathionine gamma-lyase (EC 4.4.1.1); homocysteine desulfhydrase (EC 4.4.1.2). Genes: Cth (GRUAME_R04170, A0A850TH17)
  L,L-cystathionine + H2O = 2-oxobutanoate + L-cysteine + NH4(+) [RHEA:14005]
  L-homoserine = 2-oxobutanoate + NH4(+) [RHEA:24923]
  L-cysteine + H2O = hydrogen sulfide + pyruvate + NH4(+) + H(+) [RHEA:24931]
  L-homocysteine + H2O = 2-oxobutanoate + hydrogen sulfide + NH4(+) + H(+) [RHEA:14501]
  L-selenocystathionine + H2O = L-selenocysteine + 2-oxobutanoate + NH4(+) [RHEA:31151]
